# Rhodococcus sp. DK180

Carbohydrate-active enzymes of this genome, by CAZy family (locus or protein name [GenBank protein]).
Taxonomy ID: 3027224
Lineage: cellular organisms; Bacteria; Bacillati; Actinomycetota; Actinomycetes; Mycobacteriales; Nocardiaceae; Rhodococcus; unclassified Rhodococcus (in: high G+C Gram-positive bacteria)
Glycoside Hydrolases (GH) in 56 proteins; GlycosylTransferases (GT) in 68 proteins; Carbohydrate Esterases (CE) in 10 proteins; Carbohydrate-Binding Modules (CBM) in 5 proteins

GH1
  PSR87_05240 [WZV16553.1]
GH2
  PSR87_29225 [WZV21044.1]
GH3
  PSR87_26405 [WZV20516.1]
  PSR87_15855 [WZV18543.1]
GH13
  PSR87_21705 [WZV19633.1]
  PSR87_05365 (TreY) [WZV16578.1]
  PSR87_07040 [WZV16894.1]
  PSR87_30665 (TreS) [WZV21318.1]
  PSR87_07330 [WZV16944.1]
  PSR87_23245 (TreS) [WZV19920.1]
GH15
  PSR87_06455 [WZV22482.1]
  PSR87_22805 (OtsB) [WZV19836.1]
  PSR87_24025 (fragment) [WZV20067.1]
GH16
  PSR87_29275 [WZV21054.1]
  PSR87_29285 [WZV21056.1]
GH23
  PSR87_37525 [WZV22849.1]
  PSR87_42180 [WZV23716.1]
  PSR87_40465 [WZV23400.1]
GH25
  PSR87_17910 [WZV18921.1]
GH26
  PSR87_18120 [WZV18963.1]
GH43
  PSR87_27435 [WZV20704.1]
  PSR87_08670 [WZV22492.1]
GH57
  PSR87_32875 [WZV21734.1]
GH63
  PSR87_17945 [WZV18928.1]
GH65
  PSR87_41915 [WZV23645.1]
  PSR87_41370 (OtsB) (fragment) [WZV23680.2]
  PSR87_27295 [WZV20681.1]
  PSR87_00155 (OtsB) (fragment) [WZV15646.1]
GH76
  PSR87_28070 [WZV20824.1]
GH77
  PSR87_24570 (MalQ) [WZV20171.1]
GH78
  PSR87_19825 [WZV19279.1]
GH88
  PSR87_38000 [WZV22922.1]
GH178
  PSR87_23695 [WZV20007.1]
GH183
  PSR87_12210 [WZV17868.1]
  PSR87_26450 [WZV20525.1]
  PSR87_18440 [WZV22567.1]
  PSR87_08050 [WZV17079.1]
  PSR87_38140 [WZV22945.1]
GHnc
  PSR87_44060 [WZV24088.1]
  PSR87_25230 [WZV20296.1]
  PSR87_29310 [WZV21061.1]
  PSR87_32510 [WZV21668.1]
  PSR87_28785 [WZV20961.1]
  PSR87_35495 [WZV22191.1]
  PSR87_32515 [WZV21669.1]
  PSR87_30375 [WZV21263.1]
  PSR87_38745 [WZV23048.1]
  PSR87_30075 [WZV21205.1]
  PSR87_30370 [WZV21262.1]
  PSR87_00870 [WZV15776.1]
  PSR87_29695 [WZV21133.1]
  PSR87_39810 [WZV23230.1]
GT1
  PSR87_24580 [WZV20173.2]
  PSR87_27315 [WZV20683.1]
  PSR87_17895 [WZV18918.1]
  PSR87_34300 [WZV21985.1]
GT2
  PSR87_27370 [WZV20692.1]
  PSR87_29245 [WZV21048.1]
  PSR87_20880 [WZV19483.1]
  PSR87_24130 [WZV20086.1]
  PSR87_30860 (MftF) [WZV21357.1]
  PSR87_05600 [WZV16623.1]
  PSR87_20905 [WZV19488.1]
  PSR87_32085 [WZV21590.1]
  PSR87_04225 [WZV16366.1]
  PSR87_29135 [WZV21026.1]
  PSR87_18130 [WZV18965.1]
  PSR87_21625 [WZV19617.1]
  PSR87_20615 [WZV19432.1]
  PSR87_29250 [WZV21049.1]
  PSR87_29240 [WZV21047.1]
  PSR87_20885 [WZV19484.1]
  PSR87_00655 [WZV15734.1]
  PSR87_27570 [WZV20730.1]
GT4
  PSR87_40795 [WZV23456.1]
  PSR87_00390 [WZV15685.1]
  PSR87_29090 [WZV21019.1]
  PSR87_27335 [WZV20687.1]
  PSR87_10465 (MshA) [WZV17540.1]
  PSR87_10065 [WZV17463.1]
  PSR87_29130 [WZV22636.1]
  PSR87_16985 [WZV18745.1]
  PSR87_26360 [WZV22619.1]
  PSR87_20605 [WZV19430.1]
  PSR87_40780 [WZV23671.1]
  PSR87_29125 [WZV21025.1]
  PSR87_23685 [WZV20005.1]
  PSR87_34910 [WZV22090.1]
  PSR87_30330 (GlgA) [WZV21254.1]
  PSR87_05690 [WZV16639.1]
  PSR87_10680 [WZV17579.2]
  PSR87_27340 [WZV20688.1]
  PSR87_27590 [WZV22629.1]
  PSR87_32870 [WZV21733.1]
GT20
  PSR87_23945 [WZV20053.1]
  PSR87_00380 [WZV15683.1]
GT28
  PSR87_05520 (MurG) [WZV16607.1]
GT35
  PSR87_07325 (GlgP) [WZV16943.1]
GT39
  PSR87_28740 [WZV22634.1]
GT51
  PSR87_17490 [WZV22558.2]
  PSR87_35145 [WZV22133.1]
  PSR87_17530 [WZV18848.1]
  PSR87_21915 [WZV22584.1]
GT53
  PSR87_08960 [WZV22493.1]
  PSR87_20690 [WZV19445.1]
  PSR87_20685 [WZV19444.1]
GT81
  PSR87_30305 [WZV22646.2]
GT83
  PSR87_20890 [WZV19485.1]
GT85
  PSR87_20720 [WZV19451.1]
GT87
  PSR87_30100 [WZV21210.1]
  PSR87_05650 [WZV16632.1]
  PSR87_15640 (fragment) [WZV18501.1]
  PSR87_23640 [WZV19996.1]
GT89
  PSR87_20630 (ZomB) [WZV22575.1]
GT119
  PSR87_05525 (FtsW) [WZV16608.1]
  PSR87_18750 [WZV19076.1]
  PSR87_01180 [WZV15834.1]
GTnc
  PSR87_00585 [WZV15720.1]
  PSR87_00400 [WZV15687.1]
  PSR87_00395 [WZV15686.1]
CE1
  PSR87_20635 [WZV19435.1]
  PSR87_20645 [WZV19437.1]
  PSR87_25215 [WZV20293.1]
  PSR87_20640 [WZV19436.1]
CE4
  PSR87_23000 (PuuE) [WZV19875.1]
CE5
  PSR87_00480 [WZV15702.1]
  PSR87_03190 [WZV16189.1]
CE9
  PSR87_07825 [WZV17037.1]
CE14
  PSR87_29710 (McA) [WZV21136.1]
  PSR87_30130 (MshB) [WZV21215.1]
CBM48+GH13
  PSR87_05390 (TreZ) [WZV16583.1]
  PSR87_05360 (GlgX) [WZV16577.1]
  PSR87_07335 (GlgB) [WZV16945.1]
  PSR87_32820 (GlgX) [XMM89736.1]
CBM50
  PSR87_42290 [WZV23735.1]